# Cell division > cell cycle organisation > sister chromatid separation > cohesin loading > SCC2-SCC4 adherin complex > adherin (SCC2)

Organism: Cucumis sativus
Source: MapMan bin assignment (MapMan store resource 536)

Genes assigned to this bin (1):
- csav3_4g008740

Identifier: 13.2.5.2.1.1
Parent bin: Cell division > cell cycle organisation > sister chromatid separation > cohesin loading > SCC2-SCC4 adherin complex
